RNA processing > RNA modification > tRNA maturation > A-to-I RNA editing > TAD2-TAD3 tRNA adenosine deaminase complex
Spirodela polyrhiza, MapMan bin assignment (MapMan store resource 545)

Identifier: 16.2.4.10.2
Parent bin: RNA processing > RNA modification > tRNA maturation > A-to-I RNA editing
Child terms with annotated genes: RNA processing > RNA modification > tRNA maturation > A-to-I RNA editing > TAD2-TAD3 tRNA adenosine deaminase complex > component TAD2 (1); RNA processing > RNA modification > tRNA maturation > A-to-I RNA editing > TAD2-TAD3 tRNA adenosine deaminase complex > component TAD3 (1)

RNA processing > RNA modification > tRNA maturation > A-to-I RNA editing > TAD2-TAD3 tRNA adenosine deaminase complex > component TAD2 (1):
spipo27g0003600

RNA processing > RNA modification > tRNA maturation > A-to-I RNA editing > TAD2-TAD3 tRNA adenosine deaminase complex > component TAD3 (1):
- spipo28g0014800
